# Migut.F01544 targets

Organism: Mimulus guttatus
Source: PlantRegMap
Method: promoter motif matches that lie in conserved elements or pass the FunTFBS conservation filter

Targets with a functional binding site (FunTFBS) (6):
Migut.D01401, Migut.D01378, Migut.E01538, Migut.H02317, Migut.F00794, Migut.A00189

Targets with a motif in a conserved element (106):
Migut.A00006, Migut.A00100, Migut.A00157, Migut.A00638, Migut.A00703, Migut.A01115, Migut.A01220, Migut.A01241, Migut.B00368, Migut.B00615, Migut.B00661, Migut.B00877, Migut.B00882, Migut.B00968, Migut.B01000, Migut.B01303, Migut.B01352, Migut.B01673, Migut.C00303, Migut.C00524, Migut.C00898, Migut.C01376, Migut.C01385, Migut.C01406, Migut.D00136,
Migut.D00307, Migut.D00339, Migut.D00372, Migut.D00542, Migut.D01021, Migut.D01323, Migut.D01325, Migut.D01353, Migut.D01371, Migut.D01405, Migut.D01406, Migut.D01426, Migut.D01581, Migut.D01876, Migut.D01879, Migut.D02425, Migut.E01204, Migut.F00121, Migut.F00619, Migut.F00684, Migut.F01040, Migut.F01769, Migut.F01815, Migut.G00328, Migut.G00628,
Migut.G00629, Migut.G00730, Migut.H00045, Migut.H00398, Migut.H00439, Migut.H00563, Migut.H00631, Migut.H00643, Migut.H01168, Migut.H01334, Migut.H01652, Migut.H01849, Migut.H02309, Migut.H02437, Migut.I00235, Migut.I00882, Migut.J00376, Migut.J00430, Migut.J00719, Migut.J01444, Migut.J01776, Migut.K00013, Migut.K00015, Migut.K00502, Migut.K00517,
Migut.K00606, Migut.K00687, Migut.K01158, Migut.K01224, Migut.L00730, Migut.L01649, Migut.L01877, Migut.M00124, Migut.M00363, Migut.M00547, Migut.M00742, Migut.M00766, Migut.M00903, Migut.M01067, Migut.M01116, Migut.M01120, Migut.M01121, Migut.M01530, Migut.M01557, Migut.M01899, Migut.M01992, Migut.N00561, Migut.N00762, Migut.N00877, Migut.N01121,
Migut.N01256, Migut.N03055, Migut.N03056, Migut.N03240, Migut.O00339, Migut.O00425
